Organism: Durio zibethinus
Source: MapMan bin assignment (PLAZA 5.0)

Genes assigned to this bin (2):
- Duzib128G0305
- Duzib114G0372

MapMan bin: Protein modification > acetylation > N-terminal acetylase (NAA70)
Identifier: 18.2.6
Parent bin: Protein modification > acetylation
